Cell wall organisation > hemicellulose > xylan > modification and degradation > endo-beta-1,4-xylanase
Eragrostis curvula, MapMan bin assignment (PLAZA 5.0)

Identifier: 21.2.2.2.4
Parent bin: Cell wall organisation > hemicellulose > xylan > modification and degradation

Genes assigned to this bin (14):
EJB05_05237, EJB05_12835, EJB05_16332, EJB05_16336, EJB05_31728, EJB05_31730, EJB05_34740, EJB05_45064, EJB05_45197, EJB05_50766, EJB05_50767, EJB05_54364, EJB05_54365, EJB05_54834
